Oxidative phosphorylation in Stachybotrys elegans

Class: Energy metabolism. Proteins placed by automatic annotation (unreviewed entries).

Other members. Genes: B0I35DRAFT_477368 (A0A8K0SVA6), B0I35DRAFT_482754 (A0A8K0WLM5), B0I35DRAFT_353867 (A0A8K0WQV5), B0I35DRAFT_475728 (A0A8K0WVI2)
